Organism: Marinobacter mobilis. Proteins placed by automatic annotation (unreviewed entries).

Sub-pathway: CDP-diacylglycerol from sn-glycerol 3-phosphate
Step 1 of 3: glycerol-3-phosphate 1-O-acyltransferase (EC 2.3.1.15). Genes: plsB (SAMN04487960_107148, A0A1H3A0J8)
  sn-glycerol 3-phosphate + an acyl-CoA = a 1-acyl-sn-glycero-3-phosphate + CoA [RHEA:15325]
Step 2 of 3: 1-acylglycerol-3-phosphate O-acyltransferase (EC 2.3.1.51). Genes: SAMN04487960_10123 (A0A1H2PZ55)
  a 1-acyl-sn-glycero-3-phosphate + an acyl-CoA = a 1,2-diacyl-sn-glycero-3-phosphate + CoA [RHEA:19709]
Step 3 of 3: phosphatidate cytidylyltransferase (EC 2.7.7.41). Genes: SAMN04487960_10627 (A0A1H2YQF6)
  a 1,2-diacyl-sn-glycero-3-phosphate + CTP + H(+) = a CDP-1,2-diacyl-sn-glycerol + diphosphate [RHEA:16229]

Pathway: CDP-diacylglycerol biosynthesis (phospholipid metabolism) in Marinobacter mobilis.
